AMP biosynthesis via salvage pathway in Maribacter algarum (ex Zhang et al. 2020)

Class: Purine metabolism. Proteins placed by automatic annotation (unreviewed entries).

Sub-pathway: AMP from ADP
Step 1 of 1: adenylate kinase (EC 2.7.4.3). Genes: adk (FEE95_01625, A0A5S3QK07)
  AMP + ATP = 2 ADP [RHEA:12973]

Sub-pathway: AMP from adenine
Step 1 of 1: adenine phosphoribosyltransferase (EC 2.4.2.7). Genes: apt (FEE95_18825, A0A5S3PG88)
  AMP + diphosphate = 5-phospho-alpha-D-ribose 1-diphosphate + adenine [RHEA:16609]
